Folate biosynthesis - Nocardioides seonyuensis
KEGG pathway nsn00790
Organism: Nocardioides seonyuensis (Prokaryotes > Bacteria > Actinomycetota > Nocardioides)
The steps and any description are KEGG's general ones. This genome's genes are matched to them by orthology.
Only part of this genome's gene assignments is listed here.
Class: Metabolism > Metabolism of cofactors and vitamins

[Tetrahydrofolate biosynthesis, GTP => THF (module M00126, partly present)]
Step 1: GTP => Formamidopyrimidine nucleoside triphosphate. GTP + H2O <=> Formamidopyrimidine nucleoside triphosphate (R00428, EC 3.5.4.16). Catalysed by GTP cyclohydrolase IA: folE (EXE58_00280), folE (EXE58_05545).
Step 2: Formamidopyrimidine nucleoside triphosphate => 2,5-Diaminopyrimidine nucleoside triphosphate. Formamidopyrimidine nucleoside triphosphate + H2O <=> 2,5-Diaminopyrimidine nucleoside triphosphate + Formate (R05046, EC 3.5.4.16). Catalysed by GTP cyclohydrolase IA: folE.
Step 3: 2,5-Diaminopyrimidine nucleoside triphosphate <=> 2,5-Diamino-6-(5'-triphosphoryl-3',4'-trihydroxy-2'-oxopentyl)-amino-4-oxopyrimidine (R05048, EC 3.5.4.16). Catalysed by GTP cyclohydrolase IA: folE.
Step 4: 2,5-Diamino-6-(5'-triphosphoryl-3',4'-trihydroxy-2'-oxopentyl)-amino-4-oxopyrimidine => 7,8-Dihydroneopterin 3'-triphosphate. 7,8-Dihydroneopterin 3'-triphosphate + H2O <=> 2,5-Diamino-6-(5'-triphosphoryl-3',4'-trihydroxy-2'-oxopentyl)-amino-4-oxopyrimidine (R04639, EC 3.5.4.16). Catalysed by GTP cyclohydrolase IA: folE.
Step 5: 7,8-Dihydroneopterin 3'-triphosphate => Dihydroneopterin phosphate. Reaction R04638.
Step 6: Dihydroneopterin phosphate => 7,8-Dihydroneopterin. Reaction R04621.
Step 7: 7,8-Dihydroneopterin => 6-(Hydroxymethyl)-7,8-dihydropterin. 7,8-Dihydroneopterin <=> Glycolaldehyde + 6-(Hydroxymethyl)-7,8-dihydropterin (R03504, EC 4.1.2.25). Catalysed by 7,8-dihydroneopterin aldolase/epimerase/oxygenase: folB (EXE58_05535).
Step 8: 6-(Hydroxymethyl)-7,8-dihydropterin => 6-Hydroxymethyl-7,8-dihydropterin diphosphate. ATP + 6-(Hydroxymethyl)-7,8-dihydropterin <=> AMP + 6-Hydroxymethyl-7,8-dihydropterin diphosphate (R03503, EC 2.7.6.3). Catalysed by 2-amino-4-hydroxy-6-hydroxymethyldihydropteridine diphosphokinase: folK (EXE58_05530).
Step 9: From the product of step 7: 6-(Hydroxymethyl)-7,8-dihydropterin => Dihydropteroate. 6-(Hydroxymethyl)-7,8-dihydropterin + 4-Aminobenzoate <=> Dihydropteroate + H2O (R03066, EC 2.5.1.15). Catalysed by dihydropteroate synthase: folP (EXE58_05540), EXE58_10285, EXE58_10790.
Step 10: From the product of step 8: 6-Hydroxymethyl-7,8-dihydropterin diphosphate => Dihydropteroate. 6-Hydroxymethyl-7,8-dihydropterin diphosphate + 4-Aminobenzoate <=> Diphosphate + Dihydropteroate (R03067, EC 2.5.1.15). Catalysed by dihydropteroate synthase: folP, EXE58_10285, EXE58_10790.
Step 11: Dihydropteroate => Dihydrofolate. ATP + Dihydropteroate + L-Glutamate <=> ADP + Orthophosphate + Dihydrofolate (R02237, EC 6.3.2.12, 6.3.2.17). Catalysed by dihydrofolate synthase / folylpolyglutamate synthase: EXE58_01715.
Step 12: Dihydrofolate <=> Tetrahydrofolate. Tetrahydrofolate + NAD+ <=> Dihydrofolate + NADH + H+ (R00936, EC 1.5.1.3). Catalysed by dihydrofolate reductase: EXE58_15975. Alternatively: Tetrahydrofolate + NADP+ <=> Dihydrofolate + NADPH + H+ (R00939, EC 1.5.1.3). Catalysed by dihydrofolate reductase: EXE58_15975.

[Molybdenum cofactor biosynthesis, GTP => molybdenum cofactor (module M00880, partly present)]
Step 1: GTP => (8S)-3',8-Cyclo-7,8-dihydroguanosine 5'-triphosphate. GTP + S-Adenosyl-L-methionine + Reduced acceptor <=> (8S)-3',8-Cyclo-7,8-dihydroguanosine 5'-triphosphate + 5'-Deoxyadenosine + L-Methionine + Acceptor (R09394, EC 4.1.99.22). Catalysed by GTP 3',8-cyclase: moaA (EXE58_18000).
Step 2: (8S)-3',8-Cyclo-7,8-dihydroguanosine 5'-triphosphate => Precursor Z. (8S)-3',8-Cyclo-7,8-dihydroguanosine 5'-triphosphate + H2O <=> Precursor Z + Diphosphate (R11372, EC 4.6.1.17). Catalysed by cyclic pyranopterin monophosphate synthase: moaC (EXE58_11465).
Step 3: Precursor Z => Molybdopterin. Precursor Z + 2 Thiocarboxy-[sulfur-carrier protein] <=> Molybdopterin + 2 Sulfur-carrier protein (R09395, EC 2.8.1.12). Catalysed by molybdopterin synthase catalytic subunit: EXE58_13595.
Step 4: Molybdopterin => Adenylated molybdopterin. Reaction R09726.
Step 5: Adenylated molybdopterin => Molybdoenzyme molybdenum cofactor. Adenylated molybdopterin + Molybdate <=> Molybdoenzyme molybdenum cofactor + AMP + H2O (R09735, EC 2.10.1.1). Catalysed by molybdopterin molybdotransferase: EXE58_11460.

[Further reactions]
* GTP => 2,5-Diamino-6-(5-phospho-D-ribosylamino)pyrimidin-4(3H)-one. GTP + 4 H2O <=> Formate + 2,5-Diamino-6-(5-phospho-D-ribosylamino)pyrimidin-4(3H)-one + 2 Orthophosphate (R00425, EC 3.5.4.25). Catalysed by 3,4-dihydroxy 2-butanone 4-phosphate synthase / GTP cyclohydrolase II: EXE58_17070.
* 7,8-Dihydroneopterin => 7,8-Dihydroxanthopterin. 7,8-Dihydroneopterin + Oxygen <=> 7,8-Dihydroxanthopterin + Formate + Glycolaldehyde (R11037, EC 1.13.11.81). Catalysed by 7,8-dihydroneopterin aldolase/epimerase/oxygenase: folB.
* 7,8-Dihydroneopterin <=> 7,8-Dihydromonapterin (R11073, EC 5.1.99.8). Catalysed by 7,8-dihydroneopterin aldolase/epimerase/oxygenase: folB.
* Dihydrofolate <=> Folate. Dihydrofolate + NAD+ <=> Folate + NADH + H+ (R02235, EC 1.5.1.3). Catalysed by dihydrofolate reductase: EXE58_15975.
* Folate => Tetrahydrofolate. Tetrahydrofolate + 2 NAD+ <=> Folate + 2 NADH + 2 H+ (R00937, EC 1.5.1.3). Catalysed by dihydrofolate reductase: EXE58_15975.
* Tetrahydrofolate <=> THF-L-glutamate. ATP + Tetrahydrofolate + L-Glutamate <=> ADP + Orthophosphate + THF-L-glutamate (R00942, EC 6.3.2.17). Catalysed by dihydrofolate synthase / folylpolyglutamate synthase: EXE58_01715.
* Folate => Tetrahydrofolate. Tetrahydrofolate + 2 NADP+ <=> Folate + 2 NADPH + 2 H+ (R00940, EC 1.5.1.3). Catalysed by dihydrofolate reductase: EXE58_15975.
* Dihydrofolate <=> Folate. Dihydrofolate + NADP+ <=> Folate + NADPH + H+ (R02236, EC 1.5.1.3). Catalysed by dihydrofolate reductase: EXE58_15975.
* 4a-Hydroxytetrahydrobiopterin => Dihydrobiopterin. 4a-Hydroxytetrahydrobiopterin <=> Dihydrobiopterin + H2O (R04734, EC 4.2.1.96). Catalysed by 4a-hydroxytetrahydrobiopterin dehydratase: EXE58_01395.
* 7,8-Dihydrobiopterin => Tetrahydrobiopterin. Tetrahydrobiopterin + NADP+ <=> 7,8-Dihydrobiopterin + NADPH + H+ (R11765, EC 1.5.1.3). Catalysed by dihydrofolate reductase: EXE58_15975.
* THF-polyglutamate <=> THF-polyglutamate. ATP + THF-polyglutamate(n) + L-Glutamate <=> ADP + Orthophosphate + THF-polyglutamate(n+1) (R04241, EC 6.3.2.17). Catalysed by dihydrofolate synthase / folylpolyglutamate synthase: EXE58_01715.
